Organism: Deinococcus cavernae. Proteins placed by automatic annotation (unreviewed entries).

Sub-pathway: xanthine from guanine
Step 1 of 1: guanine deaminase (EC 3.5.4.3). Genes: guaD (D3875_01435, A0A418VGY8)
  guanine + H2O + H(+) = xanthine + NH4(+) [RHEA:14665]

Pathway: guanine degradation (purine metabolism) in Deinococcus cavernae.
